Pathway: Tryptophan metabolism - Methanosarcina barkeri MS
KEGG pathway mby00380
Organism: Methanosarcina barkeri MS (Prokaryotes > Archaea > Methanobacteriota > Methanosarcina)
Projected from a reference pathway through KEGG orthologs, so not all of it need apply to this organism.
Class: Metabolism > Amino acid metabolism

[Reactions]
  L-Formylkynurenine => L-Kynurenine. L-Formylkynurenine + H2O <=> Formate + L-Kynurenine (R01959, EC 3.5.1.9). Catalysed by arylformamidase: MSBRM_2705.
  3-Hydroxyanthranilate => Cinnavalininate. 2 3-Hydroxyanthranilate + 4 Oxygen <=> Cinnavalininate + 2 Superoxide + 2 Hydrogen peroxide + 2 H+ (R02670, EC 1.11.1.21). Catalysed by catalase-peroxidase: MSBRM_0618.
  Indolepyruvate => Indole-3-acetaldehyde. Indolepyruvate <=> Indole-3-acetaldehyde + CO2 (R01974, EC 4.1.1.74). Catalysed by indolepyruvate decarboxylase: MSBRM_0475.
  Formylanthranilate => Anthranilate. Formylanthranilate + H2O <=> Formate + Anthranilate (R00988, EC 3.5.1.9). Catalysed by arylformamidase: MSBRM_2705.
  Acetoacetyl-CoA => Acetyl-CoA. 2 Acetyl-CoA <=> CoA + Acetoacetyl-CoA (R00238, EC 2.3.1.9). Catalysed by acetyl-CoA C-acetyltransferase: MSBRM_3117.
  5-Hydroxy-N-formylkynurenine => 5-Hydroxykynurenine. 5-Hydroxy-N-formylkynurenine + H2O <=> 5-Hydroxykynurenine + Formate (R04911, EC 3.5.1.9). Catalysed by arylformamidase: MSBRM_2705.
